Organism: Geothermobacter ehrlichii. Proteins placed by automatic annotation (unreviewed entries).

Other members. Genes: lspA (EDC39_106163, A0A5D3WMJ2)

Pathway: lipoprotein biosynthesis (signal peptide cleavage) (protein modification) in Geothermobacter ehrlichii.
